Glycolate biosynthesis in Acidovorax carolinensis

Class: Organic acid metabolism. Proteins placed by automatic annotation (unreviewed entries).

Sub-pathway: glycolate from 2-phosphoglycolate
Step 1 of 1: phosphoglycolate phosphatase (EC 3.1.3.18). Genes: CBP34_17670 (A0A240U5M7), CBP36_17320 (A0A240UH11)
  2-phosphoglycolate + H2O = glycolate + phosphate [RHEA:14369]
